Squalene and cholesterol synthesis in Streptococcus mutans ERR2221288
Subsystem of AGORA2 Streptococcus mutans ERR2221288, a genome-scale metabolic model of Streptococcus mutans ERR2221288, version 2.01. It holds 5 reactions and 5 genes.

1. Hydroxymethylglutaryl CoA synthase, EC 2.3.3.10
   CoA + H+ + Hydroxymethylglutaryl-CoA <-> Acetoacetyl-CoA + Acetyl-CoA + H2O  (cytosol)
   Genes: ERR2221288.contigs.RAST.CDS.723

2. Mevalonate Kinase (ATP) Cytosol
   ATP + (R)-mevalonate -> (R)-5-phosphonatomevalonate(3-) + ADP + H+  (cytosol)
   Genes: ERR2221288.contigs.RAST.CDS.227

3. Phosphomevalonate Kinase, Cytosol
   (R)-5-phosphonatomevalonate(3-) + ATP -> (R)-5-Diphosphomevalonate + ADP  (cytosol)
   Genes: ERR2221288.contigs.RAST.CDS.728

4. Diphosphomevalonate Decarboxylase, Cytosol
   (R)-5-Diphosphomevalonate + ATP -> ADP + CO2 + Isopentenyl diphosphate + phosphate  (cytosol)
   Genes: ERR2221288.contigs.RAST.CDS.729

5. Isopentenyl-Diphosphate D-Isomerase, EC 5.3.3.2
   Isopentenyl diphosphate <-> Dimethylallyl diphosphate  (cytosol)
   Genes: ERR2221288.contigs.RAST.CDS.727